Organism: Eucalyptus grandis
Source: MapMan bin assignment (MapMan 3, Phytozome 201)

Genes assigned to this bin (1):
- imidazole

MapMan bin: not assigned > no ontology
Identifier: 35.1.1015
Parent bin: not assigned > no ontology
